Formaldehyde degradation in Methyloversatilis universalis FAM5

Class: One-carbon metabolism. Proteins placed by automatic annotation (unreviewed entries).

Sub-pathway: formate from formaldehyde (H(4)MPT route)
Step 3 of 5: methenyltetrahydromethanopterin cyclohydrolase (EC 3.5.4.27). Genes: mch (METUNv1_01451, F5RAW4)
  5,10-methenyl-5,6,7,8-tetrahydromethanopterin + H2O = N(5)-formyl-5,6,7,8-tetrahydromethanopterin + H(+) [RHEA:19053]
Step 4 of 5: formylmethanofuran--tetrahydromethanopterin N-formyltransferase (EC 2.3.1.101). Genes: ffsA (METUNv1_01444, F5RAV7)
  N-formylmethanofuran + 5,6,7,8-tetrahydromethanopterin + H(+) = N(5)-formyl-5,6,7,8-tetrahydromethanopterin + methanofuran [RHEA:18061]
